L-isoleucine biosynthesis in Prosthecobacter debontii

Class: Amino-acid biosynthesis. Proteins placed by automatic annotation (unreviewed entries).

Sub-pathway: 2-oxobutanoate from pyruvate
Step 1 of 3: (R)-citramalate synthase (EC 2.3.3.21). Genes: SAMN02745166_03061 (A0A1T4YFU1)
  pyruvate + acetyl-CoA + H2O = (3R)-citramalate + CoA + H(+) [RHEA:19045]

Sub-pathway: L-isoleucine from 2-oxobutanoate
Step 1 of 4: acetolactate synthase (EC 2.2.1.6). Genes: SAMN02745166_01397 (A0A1T4XFB2), SAMN02745166_01395 (A0A1T4XFI6)
  2 pyruvate + H(+) = (2S)-2-acetolactate + CO2 [RHEA:25249]
Step 2 of 4: ketol-acid reductoisomerase (NADP(+)) (EC 1.1.1.86); ketol-acid reductoisomerase [NAD(P)(+)] (EC 1.1.1.383). Genes: ilvC (SAMN02745166_00224, A0A1T4WH37)
  (2R)-2,3-dihydroxy-3-methylbutanoate + NADP(+) = (2S)-2-acetolactate + NADPH + H(+) [RHEA:22068]
  (2R,3R)-2,3-dihydroxy-3-methylpentanoate + NADP(+) = (S)-2-ethyl-2-hydroxy-3-oxobutanoate + NADPH + H(+) [RHEA:13493]
Step 3 of 4: dihydroxy-acid dehydratase (EC 4.2.1.9). Genes: ilvD (SAMN02745166_00499, A0A1T4WLX6), ilvD (SAMN02745166_03194, A0A1T4YG28)
  (2R,3R)-2,3-dihydroxy-3-methylpentanoate = (S)-3-methyl-2-oxopentanoate + H2O [RHEA:27694]
  (2R)-2,3-dihydroxy-3-methylbutanoate = 3-methyl-2-oxobutanoate + H2O [RHEA:24809]
Step 4 of 4: branched-chain-amino-acid transaminase (EC 2.6.1.42). Genes: ilvE (SAMN02745166_04540, A0A1T4YYB8)
  L-leucine + 2-oxoglutarate = 4-methyl-2-oxopentanoate + L-glutamate [RHEA:18321]
  L-valine + 2-oxoglutarate = 3-methyl-2-oxobutanoate + L-glutamate [RHEA:24813]
  L-isoleucine + 2-oxoglutarate = (S)-3-methyl-2-oxopentanoate + L-glutamate [RHEA:24801]
